Pathway: Inositol phosphate metabolism - Paracoccus suum
KEGG pathway pars00562
Organism: Paracoccus suum (Prokaryotes > Bacteria > Alphaproteobacteria > Paracoccus)
Derived from the reference map by orthology, which does not show that the pathway is active here.
Only part of this genome's gene assignments is listed here.
Class: Metabolism > Carbohydrate metabolism

## Reactions
- 1D-myo-Inositol 3-phosphate => myo-Inositol. 1D-myo-Inositol 3-phosphate + H2O <=> myo-Inositol + Orthophosphate (R01187, EC 3.1.3.25). Catalysed by myo-inositol-1(or 4)-monophosphatase: DRW48_02650, DRW48_03540.
- Inositol 1-phosphate => myo-Inositol. Inositol 1-phosphate + H2O <=> myo-Inositol + Orthophosphate (R01185, EC 3.1.3.25). Catalysed by myo-inositol-1(or 4)-monophosphatase: DRW48_02650, DRW48_03540.
- 3-Oxopropanoate => Acetyl-CoA. 3-Oxopropanoate + CoA + NAD+ <=> Acetyl-CoA + CO2 + NADH + H+ (R00705, EC 1.2.1.18, 1.2.1.27). Catalysed by malonate-semialdehyde dehydrogenase (acetylating) / methylmalonate-semialdehyde dehydrogenase: mmsA (DRW48_02570).
- 3-Oxopropanoate => Acetyl-CoA. 3-Oxopropanoate + CoA + NADP+ <=> Acetyl-CoA + CO2 + NADPH + H+ (R00706, EC 1.2.1.18). Catalysed by malonate-semialdehyde dehydrogenase (acetylating) / methylmalonate-semialdehyde dehydrogenase: mmsA.
- Glycerone phosphate => D-Glyceraldehyde 3-phosphate. D-Glyceraldehyde 3-phosphate <=> Glycerone phosphate (R01015, EC 5.3.1.1). Catalysed by triosephosphate isomerase (TIM): DRW48_08925.
- myo-Inositol 4-phosphate => myo-Inositol. myo-Inositol 4-phosphate + H2O <=> myo-Inositol + Orthophosphate (R01186, EC 3.1.3.25). Catalysed by myo-inositol-1(or 4)-monophosphatase: DRW48_02650, DRW48_03540.
